Organism: Eucalyptus grandis
Source: MapMan bin assignment (PLAZA 5.0)

Genes assigned to this bin (3):
- LOC104442284 (40S ribosomal protein S14-2)
- LOC104447543 (40S ribosomal protein S14-3)
- LOC104440793 (40S ribosomal protein S14-3)

MapMan bin: Protein biosynthesis > ribosome biogenesis > small ribosomal subunit (SSU) > SSU proteome > component RPS14
Identifier: 17.1.3.1.15
Parent bin: Protein biosynthesis > ribosome biogenesis > small ribosomal subunit (SSU) > SSU proteome
